Vesicle trafficking > endocytic trafficking > endocytic recycling > regulatory protein (EHD)
Lolium perenne, MapMan bin assignment (PLAZA 5.0)

Identifier: 22.4.4.1
Parent bin: Vesicle trafficking > endocytic trafficking > endocytic recycling

Genes assigned to this bin (3):
- V3.Lp_chr2_0G23938
- V3.Lp_chr7_0.1G10982
- V3.Lp_chr6_0G3460
